Organism: Callorhinus ursinus. Proteins placed by automatic annotation (unreviewed entries).

Member: purine-nucleoside phosphorylase (EC 2.4.2.1). Genes: PNP (A0A3Q7QCC0)
  guanosine + phosphate = alpha-D-ribose 1-phosphate + guanine [RHEA:13233]
  inosine + phosphate = alpha-D-ribose 1-phosphate + hypoxanthine [RHEA:27646]
  2'-deoxyguanosine + phosphate = 2-deoxy-alpha-D-ribose 1-phosphate + guanine [RHEA:27738]
  2'-deoxyinosine + phosphate = 2-deoxy-alpha-D-ribose 1-phosphate + hypoxanthine [RHEA:27750]

Pathway: purine nucleoside salvage (purine metabolism) in Callorhinus ursinus.
